L-leucine degradation in Friedmanniomyces simplex

Class: Amino-acid degradation. Proteins placed by automatic annotation (unreviewed entries).

Sub-pathway: (S)-3-hydroxy-3-methylglutaryl-CoA from 3-isovaleryl-CoA
Step 2 of 3: methylcrotonoyl-CoA carboxylase (EC 6.4.1.4). Genes: B0A55_01668 (A0A4U0XTA0)
  3-methylbut-2-enoyl-CoA + hydrogencarbonate + ATP = 3-methyl-(2E)-glutaconyl-CoA + ADP + phosphate + H(+) [RHEA:13589]
